# Solute transport > porins > outer membrane porin (OEP40)

Organism: Phyllostachys edulis
Source: MapMan bin assignment (PLAZA 5.0)

Genes assigned to this bin (4):
PH02Gene04622, PH02Gene12609, PH02Gene27392, PH02Gene32271

Identifier: 24.4.6
Parent bin: Solute transport > porins
